Organism: Fragaria vesca
Source: MapMan bin assignment (PLAZA 5.0)

Citrate synthase (1):
FvH4_7g00080

Aconitase (2):
FvH4_1g11110, FvH4_6g43190

Isocitrate dehydrogenase heterodimer (3):
FvH4_1g10550, FvH4_2g16520, FvH4_6g16070

2-oxoglutarate dehydrogenase complex (7):
FvH4_3g23070 FvH4_4g20900 FvH4_6g42960 FvH4_7g21770 FvH4_7g21781 FvH4_7g21851 FvH4_7g21852

Succinyl-CoA ligase heterodimer (2):
FvH4_2g20990 FvH4_5g18391

Succinate dehydrogenase complex (11):
FvH4_2g34710, FvH4_1g13410, FvH4_1g21120, FvH4_5g16500, FvH4_2g07040, FvH4_2g13880, FvH4_5g32770, FvH4_5g09730, FvH4_2g34650, FvH4_7g31800, FvH4_6g52280

Fumarase (2):
FvH4_2g26121, FvH4_2g26140

Mitochondrial NAD-dependent malate dehydrogenase (1):
FvH4_3g18670

Mitochondrial NAD-dependent malic enzyme (2):
FvH4_7g08630, FvH4_7g13590

MapMan bin: Cellular respiration > tricarboxylic acid cycle
Identifier: 2.3
Parent bin: Cellular respiration
Child terms with annotated genes: Cellular respiration > tricarboxylic acid cycle > citrate synthase (1); Cellular respiration > tricarboxylic acid cycle > aconitase (2); Cellular respiration > tricarboxylic acid cycle > isocitrate dehydrogenase heterodimer (3); Cellular respiration > tricarboxylic acid cycle > 2-oxoglutarate dehydrogenase complex (7); Cellular respiration > tricarboxylic acid cycle > succinyl-CoA ligase heterodimer (2); Cellular respiration > tricarboxylic acid cycle > succinate dehydrogenase complex (11); Cellular respiration > tricarboxylic acid cycle > fumarase (2); Cellular respiration > tricarboxylic acid cycle > mitochondrial NAD-dependent malate dehydrogenase (1); Cellular respiration > tricarboxylic acid cycle > mitochondrial NAD-dependent malic enzyme (2)
